Organism: Alteraurantiacibacter buctensis. Proteins placed by automatic annotation (unreviewed entries).

Sub-pathway: 1-deoxy-D-xylulose 5-phosphate from D-glyceraldehyde 3-phosphate and pyruvate
Step 1 of 1: 1-deoxy-D-xylulose-5-phosphate synthase (EC 2.2.1.7). Genes: dxs (GRI99_02135, A0A844YS96)
  D-glyceraldehyde 3-phosphate + pyruvate + H(+) = 1-deoxy-D-xylulose 5-phosphate + CO2 [RHEA:12605]

Pathway: 1-deoxy-D-xylulose 5-phosphate biosynthesis (metabolic intermediate biosynthesis) in Alteraurantiacibacter buctensis.
